Organism: Flavobacterium piscinae. Proteins placed by automatic annotation (unreviewed entries).

Sub-pathway: menaquinol from 1,4-dihydroxy-2-naphthoate
Step 1 of 2: 1,4-dihydroxy-2-naphthoate polyprenyltransferase (EC 2.5.1.74). Genes: menA (EQG68_05800, A0A4Q1KTL2)
  an all-trans-polyprenyl diphosphate + 1,4-dihydroxy-2-naphthoate + H(+) = a 2-demethylmenaquinol + CO2 + diphosphate [RHEA:26478]
Step 2 of 2: demethylmenaquinone methyltransferase (EC 2.1.1.163). Genes: ubiE (EQG68_01260, A0A4Q1L070)
  a 2-demethylmenaquinol + S-adenosyl-L-methionine = a menaquinol + S-adenosyl-L-homocysteine + H(+) [RHEA:42640]

Not placed at a step:
Member: 2-succinyl-5-enolpyruvyl-6-hydroxy-3-cyclohexene-1-carboxylic-acid synthase (EC 2.2.1.9). Genes: menD (EQG68_14245, A0A4Q1KGB2)
  isochorismate + 2-oxoglutarate + H(+) = 5-enolpyruvoyl-6-hydroxy-2-succinyl-cyclohex-3-ene-1-carboxylate + CO2 [RHEA:25593]
Member: 1,4-dihydroxy-2-naphthoyl-CoA synthase (EC 4.1.3.36). Genes: menB (EQG68_05815, A0A4Q1KSC9)
  2-succinylbenzoyl-CoA + H(+) = 1,4-dihydroxy-2-naphthoyl-CoA + H2O [RHEA:26562]

Pathway: menaquinone biosynthesis (quinol/quinone metabolism) in Flavobacterium piscinae.
